Biosynthesis of unsaturated fatty acids in Mycobacterium nebraskense
Subsystem of 244292.6 (emmamglass/ProbioticsAndWomensHealth), a genome-scale metabolic model of Mycobacterium nebraskense. It holds 5 reactions and 59 genes.
The model file names no subsystems; reactions are grouped by the subsystem or pathway that their identifiers have in BiGG, VMH, KEGG or MetaCyc, so a group may be only a fragment of its pathway.
The model names genes by KEGG entries, such as tbi:Tbis_2524. These are probably homologs, not this organism's own genes.

1. rxn07573, EC 1.1.1.-
   3-Oxostearoyl-CoA + NADPH + H+ <=> 3-Hydroxystearoyl-CoA + NADP  (cytosol)
   Genes: mthn:4412656_03983 or tbi:Tbis_2524 or hqi:H9L05_06265 or mav:MAV_3027 or mmi:MMAR_5288 or sphd:HY78_26460 or aba:Acid345_0265 or myo:OEM_22800 or jeo:JMA_08720 or mia:OCU_16720 or noz:DMB37_27995 or dwd:DSCW_59070 or mkn:MKAN_15770 or bue:BRPE67_DCDS07560 or mpa:MAP_3692c or mia:OCU_13330 or mfj:MFLOJ_33390 or mthn:4412656_03085 or amd:AMED_4941 or mfj:MFLOJ_33560 or hym:N008_14045 or cum:NI26_05820 or mmal:CKJ54_09310 or lfa:LFA_3654 or mav:MAV_2549 or mia:OCU_13220 or phs:C2L64_40505 or sma:SAVERM_7259 or pko:PKOR_18575 or apre:CNX65_20595 or cthm:CFE_0983 or mmal:CKJ54_02965 or lby:Lbys_2006 or ddr:Deide_05550 or halj:G9465_05570 or mno:Mnod_3437 or hyh:D3Y59_07045 or mai:MICA_2313 or mav:MAV_0894 or sma:SAVERM_2370 or sacg:FDZ84_06455 or cmi:CMM_1115 or pzh:CX676_14935 or ndk:I601_3219 or rer:RER_51740 or mit:OCO_05110 or mfj:MFLOJ_50540 or mav:MAV_2962 or bja:bll1230 or bts:Btus_3057 or dwd:DSCW_59060 or mit:OCO_14910 or ndk:I601_0570 or mdu:MDUV_31390 or rrz:CS378_14535 or bts:Btus_1586

2. rxn07725, EC 4.2.1.-
   (6Z,9Z,12Z,15Z,18Z,21Z)-3-Hydroxytetracosahexa-6,9,12,15,18,21- enoyl-CoA <=> H2O + (2E,6Z,9Z,12Z,15Z,18Z,21Z)-Tetracosahepta-2,6,9,12,15,18,21-enoyl- CoA  (cytosol)
   Genes: mia:OCU_08540

3. rxn07724, EC 1.3.3.6
   (2E,6Z,9Z,12Z,15Z,18Z,21Z)-Tetracosahepta-2,6,9,12,15,18,21-enoyl- CoA + FADH2 => (6Z,9Z,12Z,15Z,18Z,21Z)-Tetracosahexaenoyl-CoA + FAD  (cytosol)
   Genes: cdo:CDOO_09020 or mav:MAV_2078

4. rxn07741, EC 4.2.1.-
   (6Z,9Z,12Z,15Z,18Z)-3-Hydroxytetracosapenta-6,9,12,15,18-enoyl-CoA <=> H2O + (2E,6Z,9Z,12Z,15Z,18Z)-Tetracosahexa-2,6,9,12,15,18-enoyl-CoA  (cytosol)
   Genes: mia:OCU_08540

5. rxn07740, EC 1.3.3.6
   (2E,6Z,9Z,12Z,15Z,18Z)-Tetracosahexa-2,6,9,12,15,18-enoyl-CoA + FADH2 => (6Z,9Z,12Z,15Z,18Z)-Tetracosapentaenoyl-CoA + FAD  (cytosol)
   Genes: cdo:CDOO_09020 or mav:MAV_2078

Genes: mthn:4412656_03983, tbi:Tbis_2524, hqi:H9L05_06265, mav:MAV_3027, mmi:MMAR_5288, sphd:HY78_26460, aba:Acid345_0265, myo:OEM_22800, jeo:JMA_08720, mia:OCU_16720, noz:DMB37_27995, dwd:DSCW_59070, mkn:MKAN_15770, bue:BRPE67_DCDS07560, mpa:MAP_3692c, mia:OCU_13330, mfj:MFLOJ_33390, mthn:4412656_03085, amd:AMED_4941, mfj:MFLOJ_33560, hym:N008_14045, cum:NI26_05820, mmal:CKJ54_09310, lfa:LFA_3654, mav:MAV_2549, mia:OCU_13220, phs:C2L64_40505, sma:SAVERM_7259, pko:PKOR_18575, apre:CNX65_20595, cthm:CFE_0983, mmal:CKJ54_02965, lby:Lbys_2006, ddr:Deide_05550, halj:G9465_05570, mno:Mnod_3437, hyh:D3Y59_07045, mai:MICA_2313, mav:MAV_0894, sma:SAVERM_2370, sacg:FDZ84_06455, cmi:CMM_1115, pzh:CX676_14935, ndk:I601_3219, rer:RER_51740, mit:OCO_05110, mfj:MFLOJ_50540, mav:MAV_2962, bja:bll1230, bts:Btus_3057, dwd:DSCW_59060, mit:OCO_14910, ndk:I601_0570, mdu:MDUV_31390, rrz:CS378_14535, bts:Btus_1586, cdo:CDOO_09020, mav:MAV_2078, mia:OCU_08540